7-cyano-7-deazaguanine biosynthesis in Muribacter muris

Class: Purine metabolism. Proteins placed by automatic annotation (unreviewed entries).

Member: 6-carboxytetrahydropterin synthase (EC 4.1.2.50). Genes: RO21_09180 (A0A0J5P3P2)
  7,8-dihydroneopterin 3'-triphosphate + H2O = 6-carboxy-5,6,7,8-tetrahydropterin + triphosphate + acetaldehyde + 2 H(+) [RHEA:27966]
Member: 7-carboxy-7-deazaguanine synthase (EC 4.3.99.3). Genes: queE (RO21_09185, A0A0J5S241)
  6-carboxy-5,6,7,8-tetrahydropterin + H(+) = 7-carboxy-7-carbaguanine + NH4(+) [RHEA:27974]
Member: 7-cyano-7-deazaguanine synthase (EC 6.3.4.20). Genes: queC (RO21_09175, A0A0J5P594)
  7-carboxy-7-carbaguanine + NH4(+) + 2 ATP = 7-cyano-7-carbaguanine + 2 AMP + 2 diphosphate + 2 H(+) [RHEA:27982]
